L-homocysteine biosynthesis in Leptinotarsa decemlineata

Class: Amino-acid biosynthesis. Proteins placed by automatic annotation (unreviewed entries).

Sub-pathway: L-homocysteine from S-adenosyl-L-homocysteine
Step 1 of 1: adenosylhomocysteinase (EC 3.13.2.1). Genes: T1WH07, A0A0H4J5A1
  S-adenosyl-L-homocysteine + H2O = L-homocysteine + adenosine [RHEA:21708]
